# Folate biosynthesis - Sphingomonas naphthae
KEGG pathway snap00790
Organism: Sphingomonas naphthae (Prokaryotes > Bacteria > Alphaproteobacteria > Sphingomonas)
The steps and any description are KEGG's general ones. This genome's genes are matched to them by orthology.
Class: Metabolism > Metabolism of cofactors and vitamins

[Tetrahydrofolate biosynthesis, GTP => THF (module M00126, complete in this genome)]
(1) GTP => Formamidopyrimidine nucleoside triphosphate. GTP + H2O <=> Formamidopyrimidine nucleoside triphosphate (R00428, EC 3.5.4.16). Catalysed by GTP cyclohydrolase IA: folE (PQ455_08475).
(2) Formamidopyrimidine nucleoside triphosphate => 2,5-Diaminopyrimidine nucleoside triphosphate. Formamidopyrimidine nucleoside triphosphate + H2O <=> 2,5-Diaminopyrimidine nucleoside triphosphate + Formate (R05046, EC 3.5.4.16). Catalysed by GTP cyclohydrolase IA: folE.
(3) 2,5-Diaminopyrimidine nucleoside triphosphate <=> 2,5-Diamino-6-(5'-triphosphoryl-3',4'-trihydroxy-2'-oxopentyl)-amino-4-oxopyrimidine (R05048, EC 3.5.4.16). Catalysed by GTP cyclohydrolase IA: folE.
(4) 2,5-Diamino-6-(5'-triphosphoryl-3',4'-trihydroxy-2'-oxopentyl)-amino-4-oxopyrimidine => 7,8-Dihydroneopterin 3'-triphosphate. 7,8-Dihydroneopterin 3'-triphosphate + H2O <=> 2,5-Diamino-6-(5'-triphosphoryl-3',4'-trihydroxy-2'-oxopentyl)-amino-4-oxopyrimidine (R04639, EC 3.5.4.16). Catalysed by GTP cyclohydrolase IA: folE.
(5) 7,8-Dihydroneopterin 3'-triphosphate => Dihydroneopterin phosphate. Reaction R04638. No gene is listed for this step.
(6) Dihydroneopterin phosphate => 7,8-Dihydroneopterin. Reaction R04621. No gene is listed for this step.
- Alternative to steps 5-6: 7,8-Dihydroneopterin 3'-triphosphate => 7,8-Dihydroneopterin. 7,8-Dihydroneopterin 3'-triphosphate + 3 H2O <=> 7,8-Dihydroneopterin + 3 Orthophosphate (R04620, EC 3.1.3.1). Catalysed by alkaline phosphatase D: PQ455_01000, family, PQ455_03465.
(7) 7,8-Dihydroneopterin => 6-(Hydroxymethyl)-7,8-dihydropterin. 7,8-Dihydroneopterin <=> Glycolaldehyde + 6-(Hydroxymethyl)-7,8-dihydropterin (R03504, EC 4.1.2.25). Catalysed by 7,8-dihydroneopterin aldolase/epimerase/oxygenase: PQ455_13050.
(8) 6-(Hydroxymethyl)-7,8-dihydropterin => 6-Hydroxymethyl-7,8-dihydropterin diphosphate. ATP + 6-(Hydroxymethyl)-7,8-dihydropterin <=> AMP + 6-Hydroxymethyl-7,8-dihydropterin diphosphate (R03503, EC 2.7.6.3). Catalysed by 2-amino-4-hydroxy-6-hydroxymethyldihydropteridine diphosphokinase: folK (PQ455_11540).
(9) From the product of step 7: 6-(Hydroxymethyl)-7,8-dihydropterin => Dihydropteroate. 6-(Hydroxymethyl)-7,8-dihydropterin + 4-Aminobenzoate <=> Dihydropteroate + H2O (R03066, EC 2.5.1.15). Catalysed by dihydropteroate synthase: folP (PQ455_10250).
(10) From the product of step 8: 6-Hydroxymethyl-7,8-dihydropterin diphosphate => Dihydropteroate. 6-Hydroxymethyl-7,8-dihydropterin diphosphate + 4-Aminobenzoate <=> Diphosphate + Dihydropteroate (R03067, EC 2.5.1.15). Catalysed by dihydropteroate synthase: folP.
(11) Dihydropteroate => Dihydrofolate. ATP + Dihydropteroate + L-Glutamate <=> ADP + Orthophosphate + Dihydrofolate (R02237, EC 6.3.2.12, 6.3.2.17). Catalysed by dihydrofolate synthase / folylpolyglutamate synthase: PQ455_08760.
(12) Dihydrofolate <=> Tetrahydrofolate. Tetrahydrofolate + NAD+ <=> Dihydrofolate + NADH + H+ (R00936, EC 1.5.1.3). Catalysed by dihydrofolate reductase: PQ455_02080. Alternatively: Tetrahydrofolate + NADP+ <=> Dihydrofolate + NADPH + H+ (R00939, EC 1.5.1.3). Catalysed by dihydrofolate reductase: PQ455_02080.

[Molybdenum cofactor biosynthesis, GTP => molybdenum cofactor (module M00880, complete in this genome)]
(1) GTP => (8S)-3',8-Cyclo-7,8-dihydroguanosine 5'-triphosphate. GTP + S-Adenosyl-L-methionine + Reduced acceptor <=> (8S)-3',8-Cyclo-7,8-dihydroguanosine 5'-triphosphate + 5'-Deoxyadenosine + L-Methionine + Acceptor (R09394, EC 4.1.99.22). Catalysed by GTP 3',8-cyclase: moaA (PQ455_01695).
(2) (8S)-3',8-Cyclo-7,8-dihydroguanosine 5'-triphosphate => Precursor Z. (8S)-3',8-Cyclo-7,8-dihydroguanosine 5'-triphosphate + H2O <=> Precursor Z + Diphosphate (R11372, EC 4.6.1.17). Catalysed by cyclic pyranopterin monophosphate synthase: moaC (PQ455_08815).
(3) Precursor Z => Molybdopterin. Precursor Z + 2 Thiocarboxy-[sulfur-carrier protein] <=> Molybdopterin + 2 Sulfur-carrier protein (R09395, EC 2.8.1.12). Catalysed by molybdopterin synthase catalytic subunit: PQ455_07065.
(4) Molybdopterin => Adenylated molybdopterin. ATP + Molybdopterin <=> Diphosphate + Adenylated molybdopterin (R09726, EC 2.7.7.75). Catalysed by molybdopterin adenylyltransferase: moaB (PQ455_06190).
(5) Adenylated molybdopterin => Molybdoenzyme molybdenum cofactor. Adenylated molybdopterin + Molybdate <=> Molybdoenzyme molybdenum cofactor + AMP + H2O (R09735, EC 2.10.1.1). Catalysed by molybdopterin molybdotransferase: PQ455_08820.

[PreQ1 biosynthesis, GTP => 7-Aminomethyl-7-deazaguanine (module M00988, partly present)]
(1) GTP => Formamidopyrimidine nucleoside triphosphate. Reaction R00428 (folE), as in step 1 of module M00126.
(2) Formamidopyrimidine nucleoside triphosphate => 2,5-Diaminopyrimidine nucleoside triphosphate. Reaction R05046 (folE), as in step 2 of module M00126.
(3) 2,5-Diaminopyrimidine nucleoside triphosphate => 2,5-Diamino-6-(5'-triphosphoryl-3',4'-trihydroxy-2'-oxopentyl)-amino-4-oxopyrimidine. Reaction R05048 (folE), as in step 3 of module M00126.
(4) 2,5-Diamino-6-(5'-triphosphoryl-3',4'-trihydroxy-2'-oxopentyl)-amino-4-oxopyrimidine => 7,8-Dihydroneopterin 3'-triphosphate. Reaction R04639 (folE), as in step 4 of module M00126.
(5) 7,8-Dihydroneopterin 3'-triphosphate => 6-Carboxy-5,6,7,8-tetrahydropterin. Reaction R09959. No gene is listed for this step.
(6) 6-Carboxy-5,6,7,8-tetrahydropterin => 7-Carboxy-7-carbaguanine. 6-Carboxy-5,6,7,8-tetrahydropterin <=> 7-Carboxy-7-carbaguanine + Ammonia (R10002, EC 4.3.99.3). Catalysed by 7-carboxy-7-deazaguanine synthase: queE (PQ455_11920).
(7) 7-Carboxy-7-carbaguanine => 7-Cyano-7-carbaguanine. 2 ATP + Ammonia + 7-Carboxy-7-carbaguanine <=> 2 AMP + 2 Diphosphate + 7-Cyano-7-carbaguanine (R09978, EC 6.3.4.20). Catalysed by 7-cyano-7-deazaguanine synthase: queC (PQ455_11925).
(8) 7-Cyano-7-carbaguanine => 7-Aminomethyl-7-carbaguanine. 7-Aminomethyl-7-carbaguanine + 2 NADP+ <=> 7-Cyano-7-carbaguanine + 2 NADPH + 2 H+ (R07605, EC 1.7.1.13). Catalysed by 7-cyano-7-deazaguanine reductase: queF (PQ455_18460).

[Further reactions]
- GTP => 2,5-Diamino-6-(5-phospho-D-ribosylamino)pyrimidin-4(3H)-one. GTP + 4 H2O <=> Formate + 2,5-Diamino-6-(5-phospho-D-ribosylamino)pyrimidin-4(3H)-one + 2 Orthophosphate (R00425, EC 3.5.4.25). Catalysed by GTP cyclohydrolase II: ribA (PQ455_17730); 3,4-dihydroxy 2-butanone 4-phosphate synthase / GTP cyclohydrolase II: ribB (PQ455_15325).
- 7,8-Dihydroneopterin => 7,8-Dihydroxanthopterin. 7,8-Dihydroneopterin + Oxygen <=> 7,8-Dihydroxanthopterin + Formate + Glycolaldehyde (R11037, EC 1.13.11.81). Catalysed by 7,8-dihydroneopterin aldolase/epimerase/oxygenase: PQ455_13050.
- 7,8-Dihydroneopterin <=> 7,8-Dihydromonapterin (R11073, EC 5.1.99.8). Catalysed by 7,8-dihydroneopterin aldolase/epimerase/oxygenase: PQ455_13050.
- Dihydrofolate <=> Folate. Dihydrofolate + NAD+ <=> Folate + NADH + H+ (R02235, EC 1.5.1.3). Catalysed by dihydrofolate reductase: PQ455_02080.
- Folate => Tetrahydrofolate. Tetrahydrofolate + 2 NAD+ <=> Folate + 2 NADH + 2 H+ (R00937, EC 1.5.1.3). Catalysed by dihydrofolate reductase: PQ455_02080.
- Tetrahydrofolate <=> THF-L-glutamate. ATP + Tetrahydrofolate + L-Glutamate <=> ADP + Orthophosphate + THF-L-glutamate (R00942, EC 6.3.2.17). Catalysed by dihydrofolate synthase / folylpolyglutamate synthase: PQ455_08760.
- Folate => Tetrahydrofolate. Tetrahydrofolate + 2 NADP+ <=> Folate + 2 NADPH + 2 H+ (R00940, EC 1.5.1.3). Catalysed by dihydrofolate reductase: PQ455_02080.
- Dihydrofolate <=> Folate. Dihydrofolate + NADP+ <=> Folate + NADPH + H+ (R02236, EC 1.5.1.3). Catalysed by dihydrofolate reductase: PQ455_02080.
- Tetrahydrobiopterin => 4a-Hydroxytetrahydrobiopterin. L-Phenylalanine + Tetrahydrobiopterin + Oxygen <=> L-Tyrosine + 4a-Hydroxytetrahydrobiopterin (R07211, EC 1.14.16.1). Catalysed by phenylalanine-4-hydroxylase: phhA (PQ455_11975).
- 4a-Hydroxytetrahydrobiopterin => Dihydrobiopterin. 4a-Hydroxytetrahydrobiopterin <=> Dihydrobiopterin + H2O (R04734, EC 4.2.1.96). Catalysed by 4a-hydroxytetrahydrobiopterin dehydratase: PQ455_15450.
- 7,8-Dihydrobiopterin => Tetrahydrobiopterin. Tetrahydrobiopterin + NADP+ <=> 7,8-Dihydrobiopterin + NADPH + H+ (R11765, EC 1.5.1.3). Catalysed by dihydrofolate reductase: PQ455_02080.
- Molybdoenzyme molybdenum cofactor => Guanylyl molybdenum cofactor. Molybdoenzyme molybdenum cofactor + GTP <=> Guanylyl molybdenum cofactor + Diphosphate (R11581, EC 2.7.7.77). Catalysed by molybdenum cofactor guanylyltransferase: PQ455_04300.
- Chorismate => 4-Amino-4-deoxychorismate. Chorismate + L-Glutamine <=> 4-Amino-4-deoxychorismate + L-Glutamate (R01716, EC 2.6.1.85). Catalysed by para-aminobenzoate synthetase / 4-amino-4-deoxychorismate lyase: pabB (PQ455_16255).
- 4-Amino-4-deoxychorismate => 4-Aminobenzoate. 4-Amino-4-deoxychorismate <=> 4-Aminobenzoate + Pyruvate (R05553, EC 4.1.3.38). Catalysed by para-aminobenzoate synthetase / 4-amino-4-deoxychorismate lyase: pabB.
- THF-polyglutamate <=> THF-polyglutamate. ATP + THF-polyglutamate(n) + L-Glutamate <=> ADP + Orthophosphate + THF-polyglutamate(n+1) (R04241, EC 6.3.2.17). Catalysed by dihydrofolate synthase / folylpolyglutamate synthase: PQ455_08760.

[Other genes on the map]
- [EC:3.1.3.1]

[Compounds on the reference map, across all species]
GTP; Tetrahydrofolate; 5-Phospho-alpha-D-ribose 1-diphosphate; 4-Hydroxybenzoate; Chorismate; Glycolaldehyde; Dihydrobiopterin; Tetrahydrobiopterin; Dihydrofolate; Folate; 4-Aminobenzoate; Sepiapterin; Dihydropteroate; 5,6,7,8-Tetrahydromethanopterin; 6-(Hydroxymethyl)-7,8-dihydropterin; 2,5-Diamino-6-(5-phospho-D-ribosylamino)pyrimidin-4(3H)-one; Pyrimidodiazepine; 7,8-Dihydrobiopterin; THF-polyglutamate; 6-Pyruvoyltetrahydropterin; 6-Lactoyl-5,6,7,8-tetrahydropterin; 6-Hydroxymethyl-7,8-dihydropterin diphosphate; 7,8-Dihydroneopterin; 7,8-Dihydroneopterin 3'-triphosphate; Formamidopyrimidine nucleoside triphosphate; 2,5-Diaminopyrimidine nucleoside triphosphate; Molybdopterin; Dihydroneopterin phosphate; Neopterin; 7,8-Dihydromethanopterin; 2,5-Diamino-6-(5'-triphosphoryl-3',4'-trihydroxy-2'-oxopentyl)-amino-4-oxopyrimidine; Biopterin; THF-L-glutamate; 4-Amino-4-deoxychorismate; 4a-Hydroxytetrahydrobiopterin; 7-Cyano-7-carbaguanine; 7-Aminomethyl-7-carbaguanine; Molybdoenzyme molybdenum cofactor; Precursor Z; Tetrahydrosarcinapterin; Adenylated molybdopterin; Guanylyl molybdenum cofactor; 6-Carboxy-5,6,7,8-tetrahydropterin; 7-Carboxy-7-carbaguanine; L-threo-Tetrahydrobiopterin; 4-(beta-D-Ribofuranosyl)aniline 5'-phosphate; N-[(7,8-Dihydropterin-6-yl)methyl]-4-(beta-D-ribofuranosyl)aniline 5'-phosphate; 7,8-Dihydroneopterin 2'-phosphate; 7,8-Dihydroneopterin 2',3'-cyclic phosphate; 5,6,7,8-Tetrahydromonapterin; 7,8-Dihydromonapterin; 7,8-Dihydroxanthopterin; 7,8-Dihydromonapterin 3'-triphosphate; 4-(beta-D-Ribofuranosyl)phenol 5'-phosphate; (8S)-3',8-Cyclo-7,8-dihydroguanosine 5'-triphosphate; Cytidylyl molybdenum cofactor; Thio-molybdenum cofactor; 6-(1'-Hydroxy-2'-oxopropyl)-tetrahydropterin

[Modules complete in this genome]
- Tetrahydrofolate biosynthesis, GTP => THF (M00126)
- Molybdenum cofactor biosynthesis, GTP => molybdenum cofactor (M00880)

[Related pathways]
- Purine metabolism; Benzoate degradation; Phenylalanine, tyrosine and tryptophan biosynthesis; One carbon pool by folate; Methane metabolism
